Organism: Streptomyces spectabilis. Proteins placed by automatic annotation (unreviewed entries).

Member: phosphatidylglycerol--prolipoprotein diacylglyceryl transferase (EC 2.5.1.145). Genes: lgt (FHS40_001805, A0A5P2XAB1)
  L-cysteinyl-[prolipoprotein] + a 1,2-diacyl-sn-glycero-3-phospho-(1'-sn-glycerol) = an S-1,2-diacyl-sn-glyceryl-L-cysteinyl-[prolipoprotein] + sn-glycerol 1-phosphate + H(+) [RHEA:56712]

Pathway: lipoprotein biosynthesis (diacylglyceryl transfer) (protein modification) in Streptomyces spectabilis.
